Regulon: Carubv10010374m.g targets (part 1 of 2)
Species: Capsella rubella
Database: PlantRegMap
Method: promoter motif matches that lie in conserved elements or pass the FunTFBS conservation filter

Targets with a functional binding site (FunTFBS) (457):
Carubv10019195m.g, Carubv10018397m.g, Carubv10012133m.g, Carubv10028359m.g, Carubv10001579m.g, Carubv10021648m.g, Carubv10005423m.g, Carubv10024882m.g, Carubv10023099m.g, Carubv10013294m.g, Carubv10015544m.g, Carubv10025873m.g, Carubv10022428m.g, Carubv10002774m.g, Carubv10002424m.g, Carubv10011251m.g, Carubv10012725m.g, Carubv10019710m.g, Carubv10024603m.g, Carubv10024101m.g, Carubv10003879m.g, Carubv10016049m.g, Carubv10008460m.g, Carubv10017766m.g, Carubv10005960m.g,
Carubv10011313m.g, Carubv10010570m.g, Carubv10012330m.g, Carubv10027344m.g, Carubv10013377m.g, Carubv10018527m.g, Carubv10018417m.g, Carubv10006078m.g, Carubv10018630m.g, Carubv10027720m.g, Carubv10014325m.g, Carubv10001024m.g, Carubv10004026m.g, Carubv10011730m.g, Carubv10015444m.g, Carubv10018843m.g, Carubv10006185m.g, Carubv10014015m.g, Carubv10000823m.g, Carubv10026249m.g, Carubv10015627m.g, Carubv10010555m.g, Carubv10019062m.g, Carubv10015744m.g, Carubv10007773m.g,
Carubv10003629m.g, Carubv10017083m.g, Carubv10025210m.g, Carubv10011722m.g, Carubv10015333m.g, Carubv10022076m.g, Carubv10026130m.g, Carubv10015191m.g, Carubv10004636m.g, Carubv10024267m.g, Carubv10017450m.g, Carubv10010791m.g, Carubv10006060m.g, Carubv10000997m.g, Carubv10012315m.g, Carubv10023771m.g, Carubv10018334m.g, Carubv10014768m.g, Carubv10009723m.g, Carubv10005703m.g, Carubv10028261m.g, Carubv10010920m.g, Carubv10014736m.g, Carubv10028063m.g, Carubv10013262m.g,
Carubv10012982m.g, Carubv10002395m.g, Carubv10022183m.g, Carubv10002232m.g, Carubv10020111m.g, Carubv10014259m.g, Carubv10023299m.g, Carubv10015856m.g, Carubv10008623m.g, Carubv10011065m.g, Carubv10016909m.g, Carubv10019553m.g, Carubv10010042m.g, Carubv10019213m.g, Carubv10013473m.g, Carubv10027930m.g, Carubv10017132m.g, Carubv10015752m.g, Carubv10020655m.g, Carubv10016664m.g, Carubv10012232m.g, Carubv10008253m.g, Carubv10025734m.g, Carubv10023594m.g, Carubv10000458m.g,
Carubv10018930m.g, Carubv10017118m.g, Carubv10002918m.g, Carubv10008630m.g, Carubv10016361m.g, Carubv10012464m.g, Carubv10028340m.g, Carubv10027834m.g, Carubv10015891m.g, Carubv10001858m.g, Carubv10026978m.g, Carubv10023220m.g, Carubv10018144m.g, Carubv10018269m.g, Carubv10015843m.g, Carubv10009058m.g, Carubv10010351m.g, Carubv10006797m.g, Carubv10017720m.g, Carubv10026370m.g, Carubv10013834m.g, Carubv10019323m.g, Carubv10011950m.g, Carubv10009063m.g, Carubv10021491m.g,
Carubv10025790m.g, Carubv10011762m.g, Carubv10027219m.g, Carubv10018887m.g, Carubv10000996m.g, Carubv10024142m.g, Carubv10005143m.g, Carubv10022410m.g, Carubv10022243m.g, Carubv10017448m.g, Carubv10017469m.g, Carubv10025883m.g, Carubv10009480m.g, Carubv10015292m.g, Carubv10005959m.g, Carubv10001747m.g, Carubv10016512m.g, Carubv10008088m.g, Carubv10005699m.g, Carubv10018827m.g, Carubv10013173m.g, Carubv10028114m.g, Carubv10025217m.g, Carubv10015576m.g, Carubv10005862m.g,
Carubv10004238m.g, Carubv10016141m.g, Carubv10011226m.g, Carubv10002136m.g, Carubv10021128m.g, Carubv10025183m.g, Carubv10018902m.g, Carubv10018275m.g, Carubv10005420m.g, Carubv10023524m.g, Carubv10003091m.g, Carubv10014987m.g, Carubv10007809m.g, Carubv10013218m.g, Carubv10004336m.g, Carubv10010610m.g, Carubv10022552m.g, Carubv10004275m.g, Carubv10028215m.g, Carubv10019223m.g, Carubv10008849m.g, Carubv10024094m.g, Carubv10008144m.g, Carubv10027879m.g, Carubv10011096m.g,
Carubv10028649m.g, Carubv10028484m.g, Carubv10006021m.g, Carubv10012025m.g, Carubv10001973m.g, Carubv10005759m.g, Carubv10024530m.g, Carubv10016819m.g, Carubv10016750m.g, Carubv10009323m.g, Carubv10020009m.g, Carubv10001614m.g, Carubv10025478m.g, Carubv10020588m.g, Carubv10002419m.g, Carubv10005638m.g, Carubv10012722m.g, Carubv10024702m.g, Carubv10004486m.g, Carubv10005809m.g, Carubv10021714m.g, Carubv10025485m.g, Carubv10009211m.g, Carubv10003752m.g, Carubv10013026m.g,
Carubv10011879m.g, Carubv10006043m.g, Carubv10000884m.g, Carubv10007150m.g, Carubv10020074m.g, Carubv10019533m.g, Carubv10021569m.g, Carubv10025866m.g, Carubv10001090m.g, Carubv10009444m.g, Carubv10018295m.g, Carubv10017557m.g, Carubv10011371m.g, Carubv10011155m.g, Carubv10013539m.g, Carubv10016134m.g, Carubv10014777m.g, Carubv10000739m.g, Carubv10016663m.g, Carubv10003876m.g, Carubv10000689m.g, Carubv10026784m.g, Carubv10004360m.g, Carubv10025139m.g, Carubv10003498m.g,
Carubv10021692m.g, Carubv10027704m.g, Carubv10026960m.g, Carubv10008822m.g, Carubv10016474m.g, Carubv10026939m.g, Carubv10016376m.g, Carubv10023254m.g, Carubv10025047m.g, Carubv10028321m.g, Carubv10007511m.g, Carubv10024396m.g, Carubv10027640m.g, Carubv10002027m.g, Carubv10022545m.g, Carubv10007634m.g, Carubv10026281m.g, Carubv10028453m.g, Carubv10025569m.g, Carubv10028020m.g, Carubv10003791m.g, Carubv10021321m.g, Carubv10006639m.g, Carubv10007691m.g, Carubv10028272m.g,
Carubv10005241m.g, Carubv10014927m.g, Carubv10023262m.g, Carubv10006206m.g, Carubv10022554m.g, Carubv10009454m.g, Carubv10019371m.g, Carubv10025425m.g, Carubv10017033m.g, Carubv10002020m.g, Carubv10018679m.g, Carubv10025189m.g, Carubv10007680m.g, Carubv10015363m.g, Carubv10011124m.g, Carubv10010647m.g, Carubv10023683m.g, Carubv10025654m.g, Carubv10008456m.g, Carubv10000170m.g, Carubv10017109m.g, Carubv10023474m.g, Carubv10018118m.g, Carubv10021099m.g, Carubv10009421m.g,
Carubv10022083m.g, Carubv10013711m.g, Carubv10011055m.g, Carubv10009515m.g, Carubv10006949m.g, Carubv10001670m.g, Carubv10004311m.g, Carubv10007148m.g, Carubv10000393m.g, Carubv10027533m.g, Carubv10005925m.g, Carubv10004990m.g, Carubv10019044m.g, Carubv10014090m.g, Carubv10019758m.g, Carubv10008319m.g, Carubv10004122m.g, Carubv10018004m.g, Carubv10026711m.g, Carubv10003383m.g, Carubv10023965m.g, Carubv10025942m.g, Carubv10005082m.g, Carubv10016661m.g, Carubv10000481m.g,
Carubv10013044m.g, Carubv10003169m.g, Carubv10019137m.g, Carubv10013329m.g, Carubv10023621m.g, Carubv10014235m.g, Carubv10015788m.g, Carubv10018531m.g, Carubv10006700m.g, Carubv10015559m.g, Carubv10012470m.g, Carubv10001655m.g, Carubv10015134m.g, Carubv10017290m.g, Carubv10013815m.g, Carubv10022613m.g, Carubv10022430m.g, Carubv10001591m.g, Carubv10000479m.g, Carubv10000039m.g, Carubv10005772m.g, Carubv10007028m.g, Carubv10011860m.g, Carubv10024890m.g, Carubv10024417m.g,
Carubv10028665m.g, Carubv10027547m.g, Carubv10009341m.g, Carubv10007708m.g, Carubv10012759m.g, Carubv10026815m.g, Carubv10015392m.g, Carubv10016479m.g, Carubv10015088m.g, Carubv10019242m.g, Carubv10010632m.g, Carubv10009249m.g, Carubv10012627m.g, Carubv10019313m.g, Carubv10021686m.g, Carubv10003721m.g, Carubv10005526m.g, Carubv10002828m.g, Carubv10024250m.g, Carubv10014571m.g, Carubv10012083m.g, Carubv10028180m.g, Carubv10024440m.g, Carubv10007766m.g, Carubv10017003m.g,
Carubv10012617m.g, Carubv10019490m.g, Carubv10011823m.g, Carubv10018618m.g, Carubv10009826m.g, Carubv10011298m.g, Carubv10006520m.g, Carubv10001831m.g, Carubv10012661m.g, Carubv10013641m.g, Carubv10008303m.g, Carubv10008711m.g, Carubv10011954m.g, Carubv10025496m.g, Carubv10015215m.g, Carubv10017990m.g, Carubv10019795m.g, Carubv10027279m.g, Carubv10002260m.g, Carubv10022946m.g, Carubv10027943m.g, Carubv10025461m.g, Carubv10005980m.g, Carubv10017727m.g, Carubv10010559m.g,
Carubv10023591m.g, Carubv10022096m.g, Carubv10005475m.g, Carubv10009999m.g, Carubv10025171m.g, Carubv10025225m.g, Carubv10015237m.g, Carubv10018986m.g, Carubv10013894m.g, Carubv10028423m.g, Carubv10019265m.g, Carubv10021266m.g, Carubv10007713m.g, Carubv10026763m.g, Carubv10017645m.g, Carubv10018195m.g, Carubv10020534m.g, Carubv10015774m.g, Carubv10006905m.g, Carubv10005371m.g, Carubv10013745m.g, Carubv10006130m.g, Carubv10018837m.g, Carubv10006775m.g, Carubv10015646m.g,
Carubv10012140m.g, Carubv10027189m.g, Carubv10023133m.g, Carubv10005332m.g, Carubv10013183m.g, Carubv10010540m.g, Carubv10009290m.g, Carubv10015991m.g, Carubv10002533m.g, Carubv10013982m.g, Carubv10001762m.g, Carubv10026122m.g, Carubv10005661m.g, Carubv10018572m.g, Carubv10003970m.g, Carubv10023406m.g, Carubv10022001m.g, Carubv10027179m.g, Carubv10001278m.g, Carubv10018200m.g, Carubv10019135m.g, Carubv10026472m.g, Carubv10011999m.g, Carubv10008222m.g, Carubv10026264m.g,
Carubv10006575m.g, Carubv10012015m.g, Carubv10004368m.g, Carubv10006037m.g, Carubv10021893m.g, Carubv10017440m.g, Carubv10009998m.g, Carubv10026733m.g, Carubv10010265m.g, Carubv10007793m.g, Carubv10011115m.g, Carubv10022005m.g, Carubv10010588m.g, Carubv10025086m.g, Carubv10003162m.g, Carubv10015564m.g, Carubv10026271m.g, Carubv10011944m.g, Carubv10010913m.g, Carubv10020518m.g, Carubv10007610m.g, Carubv10004509m.g, Carubv10010811m.g, Carubv10022827m.g, Carubv10006449m.g,
Carubv10008744m.g, Carubv10027599m.g, Carubv10017941m.g, Carubv10023943m.g, Carubv10021262m.g, Carubv10020148m.g, Carubv10004719m.g

Targets with a motif in a conserved element (1213):
Carubv10000087m.g, Carubv10000093m.g, Carubv10000116m.g, Carubv10000120m.g, Carubv10000151m.g, Carubv10000181m.g, Carubv10000209m.g, Carubv10000217m.g, Carubv10000221m.g, Carubv10000242m.g, Carubv10000310m.g, Carubv10000321m.g, Carubv10000362m.g, Carubv10000376m.g, Carubv10000381m.g, Carubv10000404m.g, Carubv10000508m.g, Carubv10000554m.g, Carubv10000560m.g, Carubv10000563m.g, Carubv10000569m.g, Carubv10000593m.g, Carubv10000599m.g, Carubv10000628m.g, Carubv10000633m.g,
Carubv10000643m.g, Carubv10000684m.g, Carubv10000687m.g, Carubv10000720m.g, Carubv10000775m.g, Carubv10000778m.g, Carubv10000854m.g, Carubv10000876m.g, Carubv10000879m.g, Carubv10000883m.g, Carubv10000905m.g, Carubv10000923m.g, Carubv10000936m.g, Carubv10000940m.g, Carubv10000977m.g, Carubv10001014m.g, Carubv10001029m.g, Carubv10001086m.g, Carubv10001096m.g, Carubv10001098m.g, Carubv10001124m.g, Carubv10001127m.g, Carubv10001214m.g, Carubv10001231m.g, Carubv10001292m.g,
Carubv10001305m.g, Carubv10001307m.g, Carubv10001313m.g, Carubv10001336m.g, Carubv10001339m.g, Carubv10001382m.g, Carubv10001437m.g, Carubv10001448m.g, Carubv10001475m.g, Carubv10001538m.g, Carubv10001539m.g, Carubv10001583m.g, Carubv10001585m.g, Carubv10001600m.g, Carubv10001620m.g, Carubv10001638m.g, Carubv10001640m.g, Carubv10001707m.g, Carubv10001715m.g, Carubv10001721m.g, Carubv10001748m.g, Carubv10001756m.g, Carubv10001758m.g, Carubv10001759m.g, Carubv10001771m.g,
Carubv10001790m.g, Carubv10001794m.g, Carubv10001828m.g, Carubv10001836m.g, Carubv10001967m.g, Carubv10002006m.g, Carubv10002053m.g, Carubv10002073m.g, Carubv10002075m.g, Carubv10002138m.g, Carubv10002139m.g, Carubv10002142m.g, Carubv10002162m.g, Carubv10002165m.g, Carubv10002166m.g, Carubv10002207m.g, Carubv10002213m.g, Carubv10002217m.g, Carubv10002282m.g, Carubv10002362m.g, Carubv10002369m.g, Carubv10002381m.g, Carubv10002401m.g, Carubv10002441m.g, Carubv10002462m.g,
Carubv10002469m.g, Carubv10002517m.g, Carubv10002518m.g, Carubv10002570m.g, Carubv10002574m.g, Carubv10002579m.g, Carubv10002620m.g, Carubv10002621m.g, Carubv10002626m.g, Carubv10002643m.g, Carubv10002670m.g, Carubv10002729m.g, Carubv10002735m.g, Carubv10002751m.g, Carubv10002793m.g, Carubv10002850m.g, Carubv10002852m.g, Carubv10002863m.g, Carubv10002905m.g, Carubv10002917m.g, Carubv10002932m.g, Carubv10002983m.g, Carubv10003049m.g, Carubv10003081m.g, Carubv10003128m.g,
Carubv10003155m.g, Carubv10003172m.g, Carubv10003173m.g, Carubv10003178m.g, Carubv10003195m.g, Carubv10003204m.g, Carubv10003213m.g, Carubv10003230m.g, Carubv10003267m.g, Carubv10003293m.g, Carubv10003322m.g, Carubv10003326m.g, Carubv10003331m.g, Carubv10003376m.g, Carubv10003404m.g, Carubv10003422m.g, Carubv10003429m.g, Carubv10003430m.g, Carubv10003457m.g, Carubv10003460m.g, Carubv10003475m.g, Carubv10003476m.g, Carubv10003486m.g, Carubv10003499m.g, Carubv10003501m.g,
Carubv10003514m.g, Carubv10003540m.g, Carubv10003556m.g, Carubv10003584m.g, Carubv10003596m.g, Carubv10003609m.g, Carubv10003654m.g, Carubv10003673m.g, Carubv10003695m.g, Carubv10003710m.g, Carubv10003748m.g, Carubv10003758m.g, Carubv10003763m.g, Carubv10003765m.g, Carubv10003786m.g, Carubv10003787m.g, Carubv10003804m.g, Carubv10003807m.g, Carubv10003832m.g, Carubv10003835m.g, Carubv10003863m.g, Carubv10003912m.g, Carubv10003943m.g, Carubv10003979m.g, Carubv10004006m.g,
Carubv10004007m.g, Carubv10004016m.g, Carubv10004019m.g, Carubv10004023m.g, Carubv10004034m.g, Carubv10004100m.g, Carubv10004112m.g, Carubv10004127m.g, Carubv10004175m.g, Carubv10004196m.g, Carubv10004232m.g, Carubv10004237m.g, Carubv10004322m.g, Carubv10004388m.g, Carubv10004417m.g, Carubv10004433m.g, Carubv10004468m.g, Carubv10004473m.g, Carubv10004481m.g, Carubv10004549m.g, Carubv10004610m.g, Carubv10004620m.g, Carubv10004652m.g, Carubv10004686m.g, Carubv10004690m.g,
Carubv10004713m.g, Carubv10004829m.g, Carubv10004830m.g, Carubv10004840m.g, Carubv10004844m.g, Carubv10004845m.g, Carubv10004870m.g, Carubv10004871m.g, Carubv10004943m.g, Carubv10004980m.g, Carubv10005068m.g, Carubv10005133m.g, Carubv10005179m.g, Carubv10005210m.g, Carubv10005217m.g, Carubv10005224m.g, Carubv10005236m.g, Carubv10005278m.g, Carubv10005293m.g, Carubv10005314m.g, Carubv10005319m.g, Carubv10005325m.g, Carubv10005350m.g, Carubv10005360m.g, Carubv10005386m.g,
Carubv10005469m.g, Carubv10005483m.g, Carubv10005552m.g, Carubv10005586m.g, Carubv10005607m.g, Carubv10005633m.g, Carubv10005665m.g, Carubv10005667m.g, Carubv10005672m.g, Carubv10005706m.g, Carubv10005810m.g, Carubv10005875m.g, Carubv10005883m.g, Carubv10005895m.g, Carubv10005928m.g, Carubv10005949m.g, Carubv10005987m.g, Carubv10005992m.g, Carubv10006009m.g, Carubv10006023m.g, Carubv10006027m.g, Carubv10006042m.g, Carubv10006072m.g, Carubv10006197m.g, Carubv10006207m.g,
Carubv10006213m.g, Carubv10006222m.g, Carubv10006234m.g, Carubv10006266m.g, Carubv10006332m.g, Carubv10006348m.g, Carubv10006351m.g, Carubv10006353m.g, Carubv10006376m.g, Carubv10006416m.g, Carubv10006426m.g, Carubv10006443m.g, Carubv10006468m.g, Carubv10006494m.g, Carubv10006529m.g, Carubv10006588m.g, Carubv10006606m.g, Carubv10006619m.g, Carubv10006625m.g, Carubv10006627m.g, Carubv10006629m.g, Carubv10006645m.g, Carubv10006658m.g, Carubv10006659m.g, Carubv10006662m.g,
Carubv10006668m.g, Carubv10006709m.g, Carubv10006710m.g, Carubv10006712m.g, Carubv10006714m.g, Carubv10006719m.g, Carubv10006739m.g, Carubv10006827m.g, Carubv10006836m.g, Carubv10006840m.g, Carubv10006853m.g, Carubv10006858m.g, Carubv10006900m.g, Carubv10006908m.g, Carubv10006937m.g, Carubv10006960m.g, Carubv10006962m.g, Carubv10006974m.g, Carubv10006989m.g, Carubv10007021m.g, Carubv10007072m.g, Carubv10007089m.g, Carubv10007097m.g, Carubv10007104m.g, Carubv10007121m.g,
Carubv10007143m.g, Carubv10007173m.g, Carubv10007200m.g, Carubv10007207m.g, Carubv10007228m.g, Carubv10007249m.g, Carubv10007262m.g, Carubv10007291m.g, Carubv10007306m.g, Carubv10007365m.g, Carubv10007374m.g, Carubv10007398m.g, Carubv10007410m.g, Carubv10007444m.g, Carubv10007486m.g, Carubv10007492m.g, Carubv10007502m.g, Carubv10007508m.g, Carubv10007543m.g, Carubv10007569m.g, Carubv10007631m.g, Carubv10007636m.g, Carubv10007663m.g, Carubv10007703m.g, Carubv10007715m.g,
Carubv10007717m.g, Carubv10007801m.g, Carubv10007810m.g, Carubv10007833m.g, Carubv10007837m.g, Carubv10007841m.g, Carubv10007879m.g, Carubv10007880m.g, Carubv10007905m.g, Carubv10008001m.g, Carubv10008021m.g, Carubv10008024m.g, Carubv10008117m.g, Carubv10008181m.g, Carubv10008192m.g, Carubv10008231m.g, Carubv10008233m.g, Carubv10008238m.g, Carubv10008247m.g, Carubv10008283m.g, Carubv10008285m.g, Carubv10008376m.g, Carubv10008388m.g, Carubv10008453m.g, Carubv10008507m.g,
Carubv10008574m.g, Carubv10008617m.g, Carubv10008618m.g, Carubv10008619m.g, Carubv10008649m.g, Carubv10008677m.g, Carubv10008692m.g, Carubv10008723m.g, Carubv10008764m.g, Carubv10008771m.g, Carubv10008775m.g, Carubv10008794m.g, Carubv10008806m.g, Carubv10008821m.g, Carubv10008888m.g, Carubv10008914m.g, Carubv10008936m.g, Carubv10008943m.g, Carubv10008965m.g, Carubv10009044m.g, Carubv10009049m.g, Carubv10009057m.g, Carubv10009120m.g, Carubv10009124m.g, Carubv10009163m.g,
Carubv10009216m.g, Carubv10009217m.g, Carubv10009251m.g, Carubv10009282m.g, Carubv10009327m.g, Carubv10009337m.g, Carubv10009340m.g, Carubv10009347m.g, Carubv10009372m.g, Carubv10009417m.g, Carubv10009418m.g, Carubv10009429m.g, Carubv10009567m.g, Carubv10009574m.g, Carubv10009581m.g, Carubv10009746m.g, Carubv10009762m.g, Carubv10009791m.g, Carubv10009796m.g, Carubv10009799m.g, Carubv10009806m.g, Carubv10009810m.g, Carubv10009864m.g, Carubv10009869m.g, Carubv10009878m.g
